Phospholipid biosynthesis in Sulfuricystis multivorans J5B

Genome GCF_003966565.1 (Betaproteobacteria); 7 of 8 orthologous groups present.

- PlsB, Glycerol-3-phosphate O-acyltransferase (COG2937; EC 2.3.1.15): EL335_RS06035 (WP_126445071.1, 745 aa)
  sn-glycerol 3-phosphate + an acyl-CoA = a 1-acyl-sn-glycero-3-phosphate + CoA
- PlsC, 1-acyl-sn-glycerol-3-phosphate acyltransferase (COG0204; EC 2.3.1.51): EL335_RS00400 (WP_126443720.1, 250 aa), EL335_RS00550 (WP_126447562.1, 267 aa)
  a 1-acyl-sn-glycero-3-phosphate + an acyl-CoA = a 1,2-diacyl-sn-glycero-3-phosphate + CoA
- CdsA, CDP-diglyceride synthetase (COG0575; EC 2.7.7.41): EL335_RS04525 (WP_126444511.1, 260 aa)
  a 1,2-diacyl-sn-glycero-3-phosphate + CTP + H(+) = a CDP-1,2-diacyl-sn-glycerol + diphosphate
- Cls, Phosphatidylserine/phosphatidylglycerophosphate/cardiolipin synthase (COG1502; EC 2.7.8.8): EL335_RS00940 (WP_284155390.1, 389 aa), EL335_RS04165 (WP_126444386.1, 182 aa), EL335_RS13260 (WP_126448049.1, 203 aa), EL335_RS13795 (WP_126448258.1, 172 aa)
  a CDP-1,2-diacyl-sn-glycerol + L-serine = a 1,2-diacyl-sn-glycero-3-phospho-L-serine + CMP + H(+)
- Psd, Phosphatidylserine decarboxylase (COG0688; EC 4.1.1.65): EL335_RS10725 (WP_126446784.1, 215 aa)
  a 1,2-diacyl-sn-glycero-3-phospho-L-serine + H(+) = a 1,2-diacyl-sn-glycero-3-phosphoethanolamine + CO2
- PgsA, Phosphatidylglycerophosphate synthase (COG0558; EC 2.7.8.5): EL335_RS07155 (WP_126445449.1, 187 aa), EL335_RS11655 (WP_126447089.1, 187 aa)
  a CDP-1,2-diacyl-sn-glycerol + sn-glycerol 3-phosphate = a 1,2-diacyl-sn-glycero-3-phospho-(1'-sn-glycero-3'-phosphate) + CMP + H(+)
- PgpA, Phosphatidylglycerophosphatase A (COG1267; EC 3.1.3.27): EL335_RS12715 (WP_126447473.1, 167 aa)
  a 1,2-diacyl-sn-glycero-3-phospho-(1'-sn-glycero-3'-phosphate) + H2O = a 1,2-diacyl-sn-glycero-3-phospho-(1'-sn-glycerol) + phosphate
Not found in this genome: PgpB (COG0671)
